Pathway: Nonribosomal peptide structures - Lactobacillus amylolyticus
KEGG pathway lamy01054
Organism: Lactobacillus amylolyticus (Prokaryotes > Bacteria > Bacilli > Lactobacillus)
Derived from the reference map by orthology, which does not show that the pathway is active here.
Class: Metabolism > Metabolism of terpenoids and polyketides

Genes:
  B1745_06535: aspartate racemase [K01779; EC 5.1.1.13]
